Organism: Nitrobacter winogradskyi Nb-255. Proteins placed by automatic annotation (unreviewed entries).

Sub-pathway: 7,8-diaminononanoate from 8-amino-7-oxononanoate (SAM route)
Step 1 of 1: adenosylmethionine--8-amino-7-oxononanoate transaminase (EC 2.6.1.62). Genes: bioA (Nwi_2419, Q3SPW8)
  (8S)-8-amino-7-oxononanoate + S-adenosyl-L-methionine = S-adenosyl-4-methylsulfanyl-2-oxobutanoate + (7R,8S)-7,8-diammoniononanoate [RHEA:16861]

Pathway: biotin biosynthesis (cofactor biosynthesis) in Nitrobacter winogradskyi Nb-255.
